Organism: Homo sapiens
Evidence: text mining, prediction, high-throughput screens or automatic expansion of pathway diagrams; not curated as such by hand

Text-mined or predicted regulation:
1. Transcription factors without a cited paper, each regulates transcription of [this gene product]: CEBPA, CTCF, FOXA1, RUNX1, TP53 [PAZAR, DoRothEA confidence D]; ETS1 [HOCOMOCO, PAZAR, DoRothEA confidence C]; HNF4A [ARACNe-GTEx, PAZAR, DoRothEA confidence D]; REST [ENCODE-proximal]

Target: MYO1A
Identifier: Q9UBC5
Protein name: Unconventional myosin-Ia